Organism: Naumovozyma dairenensis CBS 421. Proteins placed by automatic annotation (unreviewed entries).

Member: gluconokinase (EC 2.7.1.12). Genes: NDAI0C05170 (NDAI_0C05170, G0W8R5)
  D-gluconate + ATP = 6-phospho-D-gluconate + ADP + H(+) [RHEA:19433]

Pathway: D-gluconate degradation (carbohydrate acid metabolism) in Naumovozyma dairenensis CBS 421.
